Carbohydrate-active enzymes of one genome, by CAZy family (locus or protein name [GenBank protein]).
Glycoside Hydrolases (GH) in 17 proteins; GlycosylTransferases (GT) in 32 proteins; Carbohydrate Esterases (CE) in 2 proteins; Carbohydrate-Binding Modules (CBM) in 5 proteins

GH2 (1): G5C59_05225 [QIE72600.1]
GH3 (1): G5C59_01245 (NagZ) [QIE71893.1]
GH23 (2): G5C59_07500 (MltC) [QIE72973.1]; G5C59_03140 [QIE72226.1]
GH24 (2): G5C59_02770 [QIE72156.1]; G5C59_02045 [QIE72027.1]
GH29 (1): G5C59_08605 [QIE73170.1]
GH32 (1): G5C59_11175 [QIE73602.1]
GH33 (1): G5C59_07760 [QIE73021.1]
GH35 (1): G5C59_03915 [QIE72366.1]
GH77 (1): G5C59_03715 (MalQ) [QIE72329.1]
GH102 (1): G5C59_00340 (MltA) [QIE71733.1]
GH103 (1): G5C59_00395 [QIE73624.1]
GH108 (1): G5C59_06105 [QIE72746.1]
GHnc (1): G5C59_10185 (MltG) [QIE73434.1]
GT2 (5): G5C59_05420 [QIE72635.1]; G5C59_01385 [QIE71915.1]; G5C59_01210 [QIE71886.1]; G5C59_04720 [QIE72507.1]; G5C59_05415 [QIE72634.1]
GT4 (2): G5C59_04690 [QIE72502.1]; G5C59_04710 [QIE72505.1]
GT5 (1): G5C59_03475 (GlgA) [QIE72284.1]
GT8 (1): G5C59_01215 [QIE71887.1]
GT9 (3): G5C59_10650 (WaaF) [QIE73516.1]; G5C59_01425 [QIE71922.1]; G5C59_09420 [QIE73311.1]
GT19 (1): G5C59_01480 (LpxB) [QIE71933.1]
GT25 (3): G5C59_01225 [QIE71889.1]; G5C59_05430 [QIE72637.1]; G5C59_01220 [QIE71888.1]
GT26 (1): G5C59_10470 (RffM) [QIE73484.1]
GT28 (1): G5C59_04275 (MurG) [QIE72433.1]
GT30 (1): G5C59_07000 [QIE72901.1]
GT32 (1): G5C59_10310 [QIE73455.1]
GT35 (2): G5C59_00435 [QIE71745.1]; G5C59_04385 (GlgP) [QIE72452.1]
GT51 (3): G5C59_10455 (MrcB) [QIE73481.1]; G5C59_03670 (MtgA) [QIE72321.1]; G5C59_05040 [QIE72566.1]
GT52 (2): G5C59_04725 [QIE72508.1]; G5C59_05435 [QIE72638.1]
GT56 (1): G5C59_10460 [QIE73482.1]
GT119 (2): G5C59_09595 (RodA) [QIE73342.1]; G5C59_04280 (FtsW) [QIE72434.1]
GT120 (1): G5C59_10465 (WzyE) [QIE73483.1]
GT129 (1): G5C59_05425 [QIE72636.1]
CE9 (1): G5C59_06460 (NagA) [QIE72805.1]
CE11 (1): G5C59_04240 (LpxC) [QIE72426.1]
CBM48+GH13 (2): G5C59_03485 (GlgX) [QIE72286.1]; G5C59_03490 (GlgB) [QIE72287.1]
CBM50 (3): G5C59_10225 [QIE73439.1]; G5C59_10230 [QIE73440.1]; G5C59_05460 [QIE72642.1]

The entry described above is Glaesserella parasuis sHPS7.